A KEGG organism pathway
Organism: Alteromonas stellipolaris R10SW13 (Prokaryotes > Bacteria > other Gammaproteobacteria > Alteromonas)
Derived from the reference map by orthology, which does not show that the pathway is active here.

Reaction sequence 1
1) Palmitoyl-CoA => trans-Hexadec-2-enoyl-CoA. Palmitoyl-CoA + FAD <=> trans-Hexadec-2-enoyl-CoA + FADH2 (R01279, EC 1.3.8.7, 1.3.99.-). Catalysed by acyl-CoA dehydrogenase: AVL56_00650, AVL56_11480; acyl-CoA dehydrogenase: fadE (AVL56_05930), AVL56_14095.
2) trans-Hexadec-2-enoyl-CoA <=> (S)-3-Hydroxyhexadecanoyl-CoA. (S)-3-Hydroxyhexadecanoyl-CoA <=> trans-Hexadec-2-enoyl-CoA + H2O (R04738, EC 4.2.1.17). Catalysed by 3-hydroxyacyl-CoA dehydrogenase / enoyl-CoA hydratase / 3-hydroxybutyryl-CoA epimerase: fadJ (AVL56_09195); 3-hydroxyacyl-CoA dehydrogenase / enoyl-CoA hydratase / 3-hydroxybutyryl-CoA epimerase / enoyl-CoA isomerase: fadB (AVL56_02695).
3) (S)-3-Hydroxyhexadecanoyl-CoA <=> 3-Oxopalmitoyl-CoA. (S)-3-Hydroxyhexadecanoyl-CoA + NAD+ <=> 3-Oxopalmitoyl-CoA + NADH + H+ (R04737, EC 1.1.1.35). Catalysed by 3-hydroxyacyl-CoA dehydrogenase / enoyl-CoA hydratase / 3-hydroxybutyryl-CoA epimerase: fadJ; 3-hydroxyacyl-CoA dehydrogenase / enoyl-CoA hydratase / 3-hydroxybutyryl-CoA epimerase / enoyl-CoA isomerase: fadB; 3-hydroxyacyl-CoA dehydrogenase: AVL56_11445.
4) 3-Oxopalmitoyl-CoA <=> Tetradecanoyl-CoA + Acetyl-CoA. Tetradecanoyl-CoA + Acetyl-CoA <=> CoA + 3-Oxopalmitoyl-CoA (R03991, EC 2.3.1.16). Catalysed by acetyl-CoA acyltransferase: fadA (AVL56_02690), AVL56_09200, AVL56_11440.
5) Tetradecanoyl-CoA => trans-Tetradec-2-enoyl-CoA. Tetradecanoyl-CoA + FAD <=> trans-Tetradec-2-enoyl-CoA + FADH2 (R03990, EC 1.3.8.7, 1.3.99.-). Catalysed by acyl-CoA dehydrogenase: AVL56_00650, AVL56_11480; acyl-CoA dehydrogenase: fadE, AVL56_14095.
6) trans-Tetradec-2-enoyl-CoA <=> (S)-3-Hydroxytetradecanoyl-CoA. (S)-3-Hydroxytetradecanoyl-CoA <=> trans-Tetradec-2-enoyl-CoA + H2O (R04740, EC 4.2.1.17). Catalysed by 3-hydroxyacyl-CoA dehydrogenase / enoyl-CoA hydratase / 3-hydroxybutyryl-CoA epimerase: fadJ; 3-hydroxyacyl-CoA dehydrogenase / enoyl-CoA hydratase / 3-hydroxybutyryl-CoA epimerase / enoyl-CoA isomerase: fadB.
7) (S)-3-Hydroxytetradecanoyl-CoA <=> 3-Oxotetradecanoyl-CoA. (S)-3-Hydroxytetradecanoyl-CoA + NAD+ <=> 3-Oxotetradecanoyl-CoA + NADH (R04739, EC 1.1.1.35). Catalysed by 3-hydroxyacyl-CoA dehydrogenase / enoyl-CoA hydratase / 3-hydroxybutyryl-CoA epimerase: fadJ; 3-hydroxyacyl-CoA dehydrogenase / enoyl-CoA hydratase / 3-hydroxybutyryl-CoA epimerase / enoyl-CoA isomerase: fadB; 3-hydroxyacyl-CoA dehydrogenase: AVL56_11445.
8) 3-Oxotetradecanoyl-CoA <=> Lauroyl-CoA + Acetyl-CoA. Lauroyl-CoA + Acetyl-CoA <=> CoA + 3-Oxotetradecanoyl-CoA (R03858, EC 2.3.1.16). Catalysed by acetyl-CoA acyltransferase: fadA, AVL56_09200, AVL56_11440.
9) Lauroyl-CoA => 2-trans-Dodecenoyl-CoA. Lauroyl-CoA + FAD <=> 2-trans-Dodecenoyl-CoA + FADH2 (R03857, EC 1.3.8.7, 1.3.99.-). Catalysed by acyl-CoA dehydrogenase: AVL56_00650, AVL56_11480; acyl-CoA dehydrogenase: fadE, AVL56_14095.
10) 2-trans-Dodecenoyl-CoA <=> (S)-3-Hydroxydodecanoyl-CoA. (S)-3-Hydroxydodecanoyl-CoA <=> 2-trans-Dodecenoyl-CoA + H2O (R04170, EC 4.2.1.17). Catalysed by 3-hydroxyacyl-CoA dehydrogenase / enoyl-CoA hydratase / 3-hydroxybutyryl-CoA epimerase: fadJ; 3-hydroxyacyl-CoA dehydrogenase / enoyl-CoA hydratase / 3-hydroxybutyryl-CoA epimerase / enoyl-CoA isomerase: fadB.
11) (S)-3-Hydroxydodecanoyl-CoA <=> 3-Oxododecanoyl-CoA. (S)-3-Hydroxydodecanoyl-CoA + NAD+ <=> 3-Oxododecanoyl-CoA + NADH + H+ (R04741, EC 1.1.1.35). Catalysed by 3-hydroxyacyl-CoA dehydrogenase / enoyl-CoA hydratase / 3-hydroxybutyryl-CoA epimerase: fadJ; 3-hydroxyacyl-CoA dehydrogenase / enoyl-CoA hydratase / 3-hydroxybutyryl-CoA epimerase / enoyl-CoA isomerase: fadB; 3-hydroxyacyl-CoA dehydrogenase: AVL56_11445.
12) 3-Oxododecanoyl-CoA <=> Decanoyl-CoA + Acetyl-CoA. Decanoyl-CoA + Acetyl-CoA <=> CoA + 3-Oxododecanoyl-CoA (R04742, EC 2.3.1.16). Catalysed by acetyl-CoA acyltransferase: fadA, AVL56_09200, AVL56_11440.
13) Decanoyl-CoA => trans-Dec-2-enoyl-CoA. Decanoyl-CoA + FAD <=> trans-Dec-2-enoyl-CoA + FADH2 (R04754, EC 1.3.8.7, 1.3.99.-). Catalysed by acyl-CoA dehydrogenase: AVL56_00650, AVL56_11480; acyl-CoA dehydrogenase: fadE, AVL56_14095.
14) trans-Dec-2-enoyl-CoA <=> (S)-Hydroxydecanoyl-CoA. (S)-Hydroxydecanoyl-CoA <=> trans-Dec-2-enoyl-CoA + H2O (R04744, EC 4.2.1.17). Catalysed by 3-hydroxyacyl-CoA dehydrogenase / enoyl-CoA hydratase / 3-hydroxybutyryl-CoA epimerase: fadJ; 3-hydroxyacyl-CoA dehydrogenase / enoyl-CoA hydratase / 3-hydroxybutyryl-CoA epimerase / enoyl-CoA isomerase: fadB.
15) (S)-Hydroxydecanoyl-CoA <=> 3-Oxodecanoyl-CoA. (S)-Hydroxydecanoyl-CoA + NAD+ <=> 3-Oxodecanoyl-CoA + NADH + H+ (R04743, EC 1.1.1.35). Catalysed by 3-hydroxyacyl-CoA dehydrogenase: AVL56_11445.
16) 3-Oxodecanoyl-CoA <=> Octanoyl-CoA + Acetyl-CoA. Octanoyl-CoA + Acetyl-CoA <=> CoA + 3-Oxodecanoyl-CoA (R03778, EC 2.3.1.16). Catalysed by acetyl-CoA acyltransferase: fadA, AVL56_09200, AVL56_11440.
17) Octanoyl-CoA => trans-Oct-2-enoyl-CoA. Octanoyl-CoA + FAD <=> trans-Oct-2-enoyl-CoA + FADH2 (R03777, EC 1.3.8.7, 1.3.99.-). Catalysed by acyl-CoA dehydrogenase: AVL56_00650, AVL56_11480; acyl-CoA dehydrogenase: fadE, AVL56_14095.
18) trans-Oct-2-enoyl-CoA <=> (S)-3-Hydroxyoctanoyl-CoA. (S)-3-Hydroxyoctanoyl-CoA <=> trans-Oct-2-enoyl-CoA + H2O (R04746, EC 4.2.1.17). Catalysed by 3-hydroxyacyl-CoA dehydrogenase / enoyl-CoA hydratase / 3-hydroxybutyryl-CoA epimerase: fadJ; 3-hydroxyacyl-CoA dehydrogenase / enoyl-CoA hydratase / 3-hydroxybutyryl-CoA epimerase / enoyl-CoA isomerase: fadB.
19) (S)-3-Hydroxyoctanoyl-CoA <=> 3-Oxooctanoyl-CoA. (S)-3-Hydroxyoctanoyl-CoA + NAD+ <=> 3-Oxooctanoyl-CoA + NADH + H+ (R04745, EC 1.1.1.35). Catalysed by 3-hydroxyacyl-CoA dehydrogenase / enoyl-CoA hydratase / 3-hydroxybutyryl-CoA epimerase: fadJ; 3-hydroxyacyl-CoA dehydrogenase / enoyl-CoA hydratase / 3-hydroxybutyryl-CoA epimerase / enoyl-CoA isomerase: fadB; 3-hydroxyacyl-CoA dehydrogenase: AVL56_11445.
20) 3-Oxooctanoyl-CoA <=> Hexanoyl-CoA + Acetyl-CoA. Hexanoyl-CoA + Acetyl-CoA <=> CoA + 3-Oxooctanoyl-CoA (R04747, EC 2.3.1.16). Catalysed by acetyl-CoA acyltransferase: fadA, AVL56_09200, AVL56_11440.
21) Hexanoyl-CoA => trans-Hex-2-enoyl-CoA. Hexanoyl-CoA + FAD <=> trans-Hex-2-enoyl-CoA + FADH2 (R04751, EC 1.3.8.7, 1.3.99.-). Catalysed by acyl-CoA dehydrogenase: AVL56_00650, AVL56_11480; acyl-CoA dehydrogenase: fadE, AVL56_14095.
22) trans-Hex-2-enoyl-CoA <=> (S)-Hydroxyhexanoyl-CoA. (S)-Hydroxyhexanoyl-CoA <=> trans-Hex-2-enoyl-CoA + H2O (R04749, EC 4.2.1.17). Catalysed by 3-hydroxyacyl-CoA dehydrogenase / enoyl-CoA hydratase / 3-hydroxybutyryl-CoA epimerase: fadJ; 3-hydroxyacyl-CoA dehydrogenase / enoyl-CoA hydratase / 3-hydroxybutyryl-CoA epimerase / enoyl-CoA isomerase: fadB.
23) (S)-Hydroxyhexanoyl-CoA <=> 3-Oxohexanoyl-CoA. (S)-Hydroxyhexanoyl-CoA + NAD+ <=> 3-Oxohexanoyl-CoA + NADH + H+ (R04748, EC 1.1.1.35). Catalysed by 3-hydroxyacyl-CoA dehydrogenase / enoyl-CoA hydratase / 3-hydroxybutyryl-CoA epimerase: fadJ; 3-hydroxyacyl-CoA dehydrogenase / enoyl-CoA hydratase / 3-hydroxybutyryl-CoA epimerase / enoyl-CoA isomerase: fadB; 3-hydroxyacyl-CoA dehydrogenase: AVL56_11445.
24) 3-Oxohexanoyl-CoA <=> Butanoyl-CoA + Acetyl-CoA. Acetyl-CoA + Butanoyl-CoA <=> CoA + 3-Oxohexanoyl-CoA (R01177, EC 2.3.1.16, 2.3.1.9). Catalysed by acetyl-CoA C-acetyltransferase: AVL56_07150, AVL56_11440; acetyl-CoA acyltransferase: fadA, AVL56_09200, AVL56_11440.
25) Butanoyl-CoA => Crotonoyl-CoA. Butanoyl-CoA + FAD <=> FADH2 + Crotonoyl-CoA (R01175, EC 1.3.8.7, 1.3.99.-). Catalysed by acyl-CoA dehydrogenase: AVL56_00650, AVL56_11480; acyl-CoA dehydrogenase: fadE, AVL56_14095.
26) Crotonoyl-CoA <=> (S)-3-Hydroxybutanoyl-CoA. (S)-3-Hydroxybutanoyl-CoA <=> Crotonoyl-CoA + H2O (R03026, EC 4.2.1.17). Catalysed by 3-hydroxyacyl-CoA dehydrogenase / enoyl-CoA hydratase / 3-hydroxybutyryl-CoA epimerase: fadJ; 3-hydroxyacyl-CoA dehydrogenase / enoyl-CoA hydratase / 3-hydroxybutyryl-CoA epimerase / enoyl-CoA isomerase: fadB.
27) (S)-3-Hydroxybutanoyl-CoA <=> Acetoacetyl-CoA. (S)-3-Hydroxybutanoyl-CoA + NAD+ <=> Acetoacetyl-CoA + NADH + H+ (R01975, EC 1.1.1.35). Catalysed by 3-hydroxyacyl-CoA dehydrogenase / enoyl-CoA hydratase / 3-hydroxybutyryl-CoA epimerase: fadJ; 3-hydroxyacyl-CoA dehydrogenase / enoyl-CoA hydratase / 3-hydroxybutyryl-CoA epimerase / enoyl-CoA isomerase: fadB; 3-hydroxyacyl-CoA dehydrogenase: AVL56_11445.
28) Acetoacetyl-CoA <=> Acetyl-CoA. 2 Acetyl-CoA <=> CoA + Acetoacetyl-CoA (R00238, EC 2.3.1.16, 2.3.1.9). Catalysed by acetyl-CoA C-acetyltransferase: AVL56_07150, AVL56_11440; acetyl-CoA acyltransferase: fadA, AVL56_09200, AVL56_11440.

Further reactions
  Hexadecanoic acid <=> Palmitoyl-CoA. ATP + Hexadecanoic acid + CoA <=> AMP + Palmitoyl-CoA + Diphosphate (R01280, EC 6.2.1.3). Catalysed by long-chain-fatty-acid---CoA ligase: AVL56_03615, AVL56_11765, AVL56_12805.
  (S)-3-Hydroxybutanoyl-CoA <=> (R)-3-Hydroxybutanoyl-CoA (R03276, EC 5.1.2.3). Catalysed by 3-hydroxyacyl-CoA dehydrogenase / enoyl-CoA hydratase / 3-hydroxybutyryl-CoA epimerase: fadJ; 3-hydroxyacyl-CoA dehydrogenase / enoyl-CoA hydratase / 3-hydroxybutyryl-CoA epimerase / enoyl-CoA isomerase: fadB.
  cis,cis-3,6-Dodecadienoyl-CoA <=> trans,cis-Lauro-2,6-dienoyl-CoA (R04756, EC 5.3.3.8). Catalysed by 3-hydroxyacyl-CoA dehydrogenase / enoyl-CoA hydratase / 3-hydroxybutyryl-CoA epimerase / enoyl-CoA isomerase: fadB.
  Primary alcohol <=> Aldehyde. Primary alcohol + NAD+ <=> Aldehyde + NADH + H+ (R00623, EC 1.1.1.1). Catalysed by S-(hydroxymethyl)glutathione dehydrogenase / alcohol dehydrogenase: AVL56_15540.
  Aldehyde <=> Fatty acid. Aldehyde + NAD+ + H2O <=> Fatty acid + NADH + H+ (R00631, EC 1.2.1.3). Catalysed by aldehyde dehydrogenase (NAD+): AVL56_02395.
  Oxidized rubredoxin => Reduced rubredoxin. 2 Reduced rubredoxin + NAD+ + H+ <=> 2 Oxidized rubredoxin + NADH (R02000, EC 1.18.1.3). Catalysed by 3-phenylpropionate/trans-cinnamate dioxygenase ferredoxin reductase component: AVL56_03010.

The pathway described above: Fatty acid degradation - Alteromonas stellipolaris R10SW13
KEGG pathway aaw00071
Class: Metabolism > Lipid metabolism

Modules complete in this genome
  beta-Oxidation, acyl-CoA synthesis (M00086)
  beta-Oxidation (M00087)
